Oxidative Phosphorylation in Oceanisphaera profunda SM1222
Subsystem of EMBL GEMs Oceanisphaera profunda SM1222, a genome-scale metabolic model of Oceanisphaera profunda SM1222. It holds 22 reactions and 29 genes.
The model file names no subsystems; reactions are grouped by the subsystem or pathway that their identifiers have in BiGG, VMH, KEGG or MetaCyc, so a group may be only a fragment of its pathway.

1. Cytochrome oxidase bd (ubiquinol-8: 2 protons) (periplasm) (CYTBDpp)
   2 H+ [cytosol] + 0.5 O2 [cytosol] + Ubiquinol-8 [cytosol] → H2O [cytosol] + Ubiquinone-8 [cytosol] + 2 H+ [periplasm]
   Genes: WP_087035030.1 and WP_087035031.1

2. Cytochrome oxidase bo3 (ubiquinol-8: 2.5 protons) (CYTBO3)
   2.5 H+ [cytosol] + 0.5 O2 [cytosol] + Ubiquinol-8 [cytosol] → H2O [cytosol] + Ubiquinone-8 [cytosol] + 2.5 H+ [extracellular space]
   Genes: WP_087036316.1 and WP_087036318.1 and WP_087036320.1 and WP_087036322.1

3. Cytochrome oxidase bo3 (ubiquinol-8: 4 protons) (periplasm) (CYTBO3_4pp)
   4 H+ [cytosol] + 0.5 O2 [cytosol] + Ubiquinol-8 [cytosol] → H2O [cytosol] + Ubiquinone-8 [cytosol] + 4 H+ [periplasm]
   Genes: WP_087036316.1 and WP_087036318.1 and WP_087036320.1 and WP_087036322.1

4. Glycerol-3-phosphate dehydrogenase (ubiquinone-8) (G3PD5)
   Glycerol 3-phosphate + Ubiquinone-8 → Dihydroxyacetone phosphate + Ubiquinol-8  (cytosol)
   Genes: WP_087038440.1

5. Glucose dehydrogenase (ubiquinone-8 as acceptor) (periplasm) (GLCDpp)
   Ubiquinone-8 [cytosol] + D-Glucose [periplasm] + H2O [periplasm] → Ubiquinol-8 [cytosol] + D-Gluconate [periplasm] + H+ [periplasm]
   Genes: WP_087038567.1

6. NADH dehydrogenase (ubiquinone-8 ) (NADH5)
   H+ + Nicotinamide adenine dinucleotide - reduced + Ubiquinone-8 → Nicotinamide adenine dinucleotide + Ubiquinol-8  (cytosol)
   Genes: WP_087034675.1

7. NADPH Quinone Reductase (Ubiquinone-8) (NADPHQR2)
   H+ + Nicotinamide adenine dinucleotide phosphate - reduced + Ubiquinone-8 → Nicotinamide adenine dinucleotide phosphate + Ubiquinol-8  (cytosol)
   Genes: WP_087037051.1

8. QRr
   H+ + Nicotinamide adenine dinucleotide phosphate - reduced + Ubiquinone → Nicotinamide adenine dinucleotide phosphate + Ubiquinol  (cytosol)
   Genes: WP_087037051.1

9. Succinate dehyrdogenase (SUCD4)
   Flavin adenine dinucleotide reduced + Ubiquinone-8 → Flavin adenine dinucleotide oxidized + Ubiquinol-8  (cytosol)
   Genes: WP_087034637.1 and WP_087034638.1 and WP_087034639.1 and WP_087038579.1

10. Succinate dehydrogenase (irreversible) (SUCDi)
   Ubiquinone-8 + Succinate → Fumarate + Ubiquinol-8  (cytosol)
   Genes: WP_087034637.1 and WP_087034638.1 and WP_087034639.1 and WP_087038579.1

11. Tetrathionate Dehydrogenase ubiquinone 8  periplasm (TETDHpp3)
   Ubiquinol-8 [cytosol] + Tetrathionate [periplasm] → Ubiquinone-8 [cytosol] + 2 H+ [periplasm] + 2 Thiosulfate [periplasm]

12. Thioredoxin reductase (NADPH) (TRDR), EC 1.8.1.9
   H+ + Nicotinamide adenine dinucleotide phosphate - reduced + Oxidized thioredoxin → Nicotinamide adenine dinucleotide phosphate + Reduced thioredoxin  (cytosol)
   Genes: WP_087034967.1 or WP_087036637.1 or WP_087038129.1 or (WP_087034972.1 and WP_087038129.1) or (WP_087036513.1 and WP_087038129.1) or (WP_087036637.1 and WP_087038129.1)

13. CYO1b
   0.5 O2 + 2 Ferrocytochrome c C42H53FeN8O6S2 → H2O + 2 Ferricytochrome c  (cytosol)
   Genes: WP_087035630.1 and WP_087035632.1 and WP_087035634.1 and WP_087035636.1

14. CYO1 KT (CYO1_KT)
   2 H+ [cytosol] + Ubiquinol-8 [cytosol] + 2 Ferricytochrome c [cytosol] → Ubiquinone-8 [cytosol] + 2 H+ [periplasm] + 2 Ferrocytochrome c C42H53FeN8O6S2 [cytosol]
   Genes: WP_087036790.1 and WP_087036792.1 and WP_087036794.1

15. Dimethyl sulfoxide reductase (Demethylmenaquinol 8) (periplasm) (DMSOR2pp)
   2-Demethylmenaquinol 8 [cytosol] + Dimethyl sulfoxide [periplasm] → 2-Demethylmenaquinone 8 [cytosol] + Dimethyl sulfide [periplasm] + H2O [periplasm]

16. NADH dehydrogenase (demethylmenaquinone-8 & 0 protons) (NADH9)
   2-Demethylmenaquinone 8 + H+ + Nicotinamide adenine dinucleotide - reduced → 2-Demethylmenaquinol 8 + Nicotinamide adenine dinucleotide  (cytosol)
   Genes: WP_087034675.1

17. Trimethylamine N-oxide reductase (demethylmenaquinol 8) (TMAOR2e)
   2-Demethylmenaquinol 8 [cytosol] + H+ [extracellular space] + Trimethylamine N-oxide [extracellular space] → 2-Demethylmenaquinone 8 [cytosol] + H2O [extracellular space] + Trimethylamine [extracellular space]
   Genes: WP_087038313.1 and WP_087038804.1

18. Trimethylamine N-oxide reductase (demethylmenaquinol 8) (periplasm) (TMAOR2pp)
   2-Demethylmenaquinol 8 [cytosol] + H+ [periplasm] + Trimethylamine N-oxide [periplasm] → 2-Demethylmenaquinone 8 [cytosol] + H2O [periplasm] + Trimethylamine [periplasm]
   Genes: WP_087038313.1 and WP_087038804.1

19. NADH dehydrogenase (menaquinone-8 & 0 protons) (NADH10)
   H+ + Menaquinone 8 + Nicotinamide adenine dinucleotide - reduced → Menaquinol 8 + Nicotinamide adenine dinucleotide  (cytosol)
   Genes: WP_087034675.1 or WP_087035891.1

20. Trimethylamine N-oxide reductase (menaquinol 8) (TMAOR1e)
   Menaquinol 8 [cytosol] + H+ [extracellular space] + Trimethylamine N-oxide [extracellular space] → Menaquinone 8 [cytosol] + H2O [extracellular space] + Trimethylamine [extracellular space]
   Genes: WP_087038313.1 and WP_087038804.1

21. NADPH Quinone Reductase (Menaquinone-8) (NADPHQR3)
   H+ + Menaquinone 8 + Nicotinamide adenine dinucleotide phosphate - reduced → Menaquinol 8 + Nicotinamide adenine dinucleotide phosphate  (cytosol)
   Genes: WP_087035891.1

22. Trimethylamine N-oxide reductase (menaquinol 8) (periplasm) (TMAOR1pp)
   Menaquinol 8 [cytosol] + H+ [periplasm] + Trimethylamine N-oxide [periplasm] → Menaquinone 8 [cytosol] + H2O [periplasm] + Trimethylamine [periplasm]
   Genes: WP_087038313.1 and WP_087038804.1

Genes: WP_087035630.1, WP_087035632.1, WP_087035634.1, WP_087035636.1, WP_087036790.1, WP_087036792.1, WP_087036794.1, WP_087035030.1, WP_087035031.1, WP_087036316.1, WP_087036318.1, WP_087036320.1, WP_087036322.1, WP_087038440.1, WP_087038567.1, WP_087034675.1, WP_087035891.1, WP_087037051.1, WP_087034637.1, WP_087034638.1, WP_087034639.1, WP_087038579.1, WP_087038313.1, WP_087038804.1, WP_087034967.1, WP_087036637.1, WP_087038129.1, WP_087034972.1, WP_087036513.1